Hexose metabolism in Jacana jacana

Class: Carbohydrate metabolism. Proteins placed by automatic annotation (unreviewed entries).

Member: aldose 1-epimerase (EC 5.1.3.3). Genes: Galm (JACJAC_R12922, A0A7L2YA48)
  alpha-D-glucose = beta-D-glucose [RHEA:10264]
  alpha-D-galactose = beta-D-galactose [RHEA:28675]
Member: hexokinase (EC 2.7.1.1); glucokinase (EC 2.7.1.2). Genes: Hk1_0 (JACJAC_R03411, A0A7L2YKF6)
  D-glucose + ATP = D-glucose 6-phosphate + ADP + H(+) [RHEA:17825]
  a D-hexose + ATP = a D-hexose 6-phosphate + ADP + H(+) [RHEA:22740]
Member: hexokinase (EC 2.7.1.1); glucokinase (EC 2.7.1.2). Genes: Hk2 (JACJAC_R04866, A0A7L2YUD0), Hk1_1 (JACJAC_R08824, A0A7L2Z1Y2)
  D-glucose + ATP = D-glucose 6-phosphate + ADP + H(+) [RHEA:17825]
  a D-hexose + ATP = a D-hexose 6-phosphate + ADP + H(+) [RHEA:22740]
  D-fructose + ATP = D-fructose 6-phosphate + ADP + H(+) [RHEA:16125]
Member: hexokinase (EC 2.7.1.1); glucokinase (EC 2.7.1.2). Genes: Gck (JACJAC_R10450, A0A7L2Z2E7), Hk3 (JACJAC_R05949, A0A7L2Z3N0)
  D-glucose + ATP = D-glucose 6-phosphate + ADP + H(+) [RHEA:17825]
  a D-hexose + ATP = a D-hexose 6-phosphate + ADP + H(+) [RHEA:22740]
  D-fructose + ATP = D-fructose 6-phosphate + ADP + H(+) [RHEA:16125]
  D-mannose + ATP = D-mannose 6-phosphate + ADP + H(+) [RHEA:11028]
